A KEGG organism pathway
Organism: Phascolarctos cinereus (koala) (Eukaryotes > Animals > Mammals > other Metatheria)
Genes are placed on KEGG's reference pathway by orthology. The organism may not use every step.

## Reaction sequence 1
Step 1: L-Leucine <=> 4-Methyl-2-oxopentanoate. L-Leucine + 2-Oxoglutarate <=> 4-Methyl-2-oxopentanoate + L-Glutamate (R01090, EC 2.6.1.42). Catalysed by branched-chain amino acid aminotransferase: BCAT1 (110193333), BCAT2 (110219696).
Step 2: 4-Methyl-2-oxopentanoate + Enzyme N6-(lipoyl)lysine => [Dihydrolipoyllysine-residue (2-methylpropanoyl)transferase] S-(3-methylbutanoyl)dihydrolipoyllysine. 4-Methyl-2-oxopentanoate + Thiamin diphosphate <=> 3-Methyl-1-hydroxybutyl-ThPP + CO2 (R07601, EC 1.2.4.4). Catalysed by 2-oxoisovalerate dehydrogenase E1 component subunit alpha: BCKDHA (110202383); 2-oxoisovalerate dehydrogenase E1 component subunit beta: BCKDHB (110200281). Then: 3-Methyl-1-hydroxybutyl-ThPP + Enzyme N6-(lipoyl)lysine <=> [Dihydrolipoyllysine-residue (2-methylpropanoyl)transferase] S-(3-methylbutanoyl)dihydrolipoyllysine + Thiamin diphosphate (R07602, EC 1.2.4.4). Catalysed by 2-oxoisovalerate dehydrogenase E1 component subunit alpha: BCKDHA; 2-oxoisovalerate dehydrogenase E1 component subunit beta: BCKDHB.
Step 3: [Dihydrolipoyllysine-residue (2-methylpropanoyl)transferase] S-(3-methylbutanoyl)dihydrolipoyllysine => 3-Methylbutanoyl-CoA + Enzyme N6-(dihydrolipoyl)lysine. 3-Methylbutanoyl-CoA + Enzyme N6-(dihydrolipoyl)lysine <=> CoA + [Dihydrolipoyllysine-residue (2-methylpropanoyl)transferase] S-(3-methylbutanoyl)dihydrolipoyllysine (R04097, EC 2.3.1.168). Catalysed by 2-oxoisovalerate dehydrogenase E2 component (dihydrolipoyl transacylase): DBT (110217440).
Step 4: Enzyme N6-(dihydrolipoyl)lysine => Enzyme N6-(lipoyl)lysine. Enzyme N6-(dihydrolipoyl)lysine + NAD+ <=> Enzyme N6-(lipoyl)lysine + NADH + H+ (R07618, EC 1.8.1.4). Catalysed by dihydrolipoyl dehydrogenase: DLD (110207017).
Step 5: From the product of step 3: 3-Methylbutanoyl-CoA => 3-Methylcrotonyl-CoA. 3-Methylbutanoyl-CoA + FAD <=> 3-Methylcrotonyl-CoA + FADH2 (R04095, EC 1.3.8.4, 1.3.8.7). Catalysed by acyl-CoA dehydrogenase: ACADM (110195692); isovaleryl-CoA dehydrogenase: IVD (110223687).
Step 6: 3-Methylcrotonyl-CoA => 3-Methylglutaconyl-CoA. ATP + 3-Methylcrotonyl-CoA + HCO3- <=> ADP + Orthophosphate + 3-Methylglutaconyl-CoA (R04138, EC 6.4.1.4). Catalysed by 3-methylcrotonyl-CoA carboxylase alpha subunit: MCCC1 (110204752); 3-methylcrotonyl-CoA carboxylase beta subunit: 110212919, MCCC2 (110216629).
Step 7: 3-Methylglutaconyl-CoA <=> (S)-3-Hydroxy-3-methylglutaryl-CoA. (S)-3-Hydroxy-3-methylglutaryl-CoA <=> 3-Methylglutaconyl-CoA + H2O (R02085, EC 4.2.1.18). Catalysed by methylglutaconyl-CoA hydratase: AUH (110201187).
Step 8: (S)-3-Hydroxy-3-methylglutaryl-CoA => Acetoacetate. (S)-3-Hydroxy-3-methylglutaryl-CoA <=> Acetyl-CoA + Acetoacetate (R01360, EC 4.1.3.4). Catalysed by hydroxymethylglutaryl-CoA lyase: HMGCLL1 (110217917), HMGCL (110206059).

## Reaction sequence 2
Step 1: Propanoyl-CoA => (S)-Methylmalonyl-CoA. ATP + Propanoyl-CoA + HCO3- <=> ADP + Orthophosphate + (S)-Methylmalonyl-CoA (R01859, EC 6.4.1.3). Catalysed by propionyl-CoA carboxylase alpha subunit: PCCA (110192687); propionyl-CoA carboxylase beta subunit: PCCB (110208202).
Step 2: (S)-Methylmalonyl-CoA <=> (R)-Methylmalonyl-CoA. (R)-Methylmalonyl-CoA <=> (S)-Methylmalonyl-CoA (R02765, EC 5.1.99.1). Catalysed by methylmalonyl-CoA/ethylmalonyl-CoA epimerase: MCEE (110195733).
Step 3: (R)-Methylmalonyl-CoA <=> Succinyl-CoA (R00833, EC 5.4.99.2). Catalysed by methylmalonyl-CoA mutase: MMUT (110213501).

## Further reactions
* 3-Methyl-2-oxobutanoic acid + Thiamin diphosphate => 2-Methyl-1-hydroxypropyl-ThPP. 3-Methyl-2-oxobutanoic acid + Thiamin diphosphate <=> 2-Methyl-1-hydroxypropyl-ThPP + CO2 (R07599, EC 1.2.4.4). Catalysed by 2-oxoisovalerate dehydrogenase E1 component subunit alpha: BCKDHA; 2-oxoisovalerate dehydrogenase E1 component subunit beta: BCKDHB.
* 2-Methyl-1-hydroxypropyl-ThPP + Enzyme N6-(lipoyl)lysine <=> [Dihydrolipoyllysine-residue (2-methylpropanoyl)transferase] S-(2-methylpropanoyl)dihydrolipoyllysine + Thiamin diphosphate (R07600, EC 1.2.4.4). Catalysed by 2-oxoisovalerate dehydrogenase E1 component subunit alpha: BCKDHA; 2-oxoisovalerate dehydrogenase E1 component subunit beta: BCKDHB.
* (S)-3-Methyl-2-oxopentanoic acid + Thiamin diphosphate => 2-Methyl-1-hydroxybutyl-ThPP. (S)-3-Methyl-2-oxopentanoic acid + Thiamin diphosphate <=> 2-Methyl-1-hydroxybutyl-ThPP + CO2 (R07603, EC 1.2.4.4). Catalysed by 2-oxoisovalerate dehydrogenase E1 component subunit alpha: BCKDHA; 2-oxoisovalerate dehydrogenase E1 component subunit beta: BCKDHB.
* Enzyme N6-(lipoyl)lysine + 2-Methyl-1-hydroxybutyl-ThPP => [Dihydrolipoyllysine-residue (2-methylpropanoyl)transferase] S-(2-methylbutanoyl)dihydrolipoyllysine + Thiamin diphosphate. 2-Methyl-1-hydroxybutyl-ThPP + Enzyme N6-(lipoyl)lysine <=> [Dihydrolipoyllysine-residue (2-methylpropanoyl)transferase] S-(2-methylbutanoyl)dihydrolipoyllysine + Thiamin diphosphate (R07604, EC 1.2.4.4). Catalysed by 2-oxoisovalerate dehydrogenase E1 component subunit alpha: BCKDHA; 2-oxoisovalerate dehydrogenase E1 component subunit beta: BCKDHB.
* [Dihydrolipoyllysine-residue (2-methylpropanoyl)transferase] S-(2-methylbutanoyl)dihydrolipoyllysine => (S)-2-Methylbutanoyl-CoA + Enzyme N6-(dihydrolipoyl)lysine. (S)-2-Methylbutanoyl-CoA + Enzyme N6-(dihydrolipoyl)lysine <=> CoA + [Dihydrolipoyllysine-residue (2-methylpropanoyl)transferase] S-(2-methylbutanoyl)dihydrolipoyllysine (R03174, EC 2.3.1.168). Catalysed by 2-oxoisovalerate dehydrogenase E2 component (dihydrolipoyl transacylase): DBT.
* (S)-2-Methylbutanoyl-CoA => 2-Methylbut-2-enoyl-CoA. (S)-2-Methylbutanoyl-CoA + Acceptor <=> 2-Methylbut-2-enoyl-CoA + Reduced acceptor (R03172, EC 1.3.8.1, 1.3.8.5, 1.3.8.7). Catalysed by butyryl-CoA dehydrogenase: ACADS (110222822); acyl-CoA dehydrogenase: ACADM; short-chain 2-methylacyl-CoA dehydrogenase: ACADSB (110192795).
* 2-Methylbut-2-enoyl-CoA => (2S,3S)-3-Hydroxy-2-methylbutanoyl-CoA. (2S,3S)-3-Hydroxy-2-methylbutanoyl-CoA <=> 2-Methylbut-2-enoyl-CoA + H2O (R04204, EC 4.2.1.17). Catalysed by enoyl-CoA hydratase: ECHS1 (110214032); enoyl-CoA hydratase / 3-hydroxyacyl-CoA dehydrogenase / 3,2-trans-enoyl-CoA isomerase: EHHADH (110221285); enoyl-CoA hydratase / long-chain 3-hydroxyacyl-CoA dehydrogenase: HADHA (110206510).
* (2S,3S)-3-Hydroxy-2-methylbutanoyl-CoA <=> 2-Methylacetoacetyl-CoA. (2S,3S)-3-Hydroxy-2-methylbutanoyl-CoA + NAD+ <=> 2-Methylacetoacetyl-CoA + NADH + H+ (R04203, EC 1.1.1.178, 1.1.1.35). Catalysed by 3-hydroxyacyl-CoA dehydrogenase: HADH (110218606); enoyl-CoA hydratase / 3-hydroxyacyl-CoA dehydrogenase / 3,2-trans-enoyl-CoA isomerase: EHHADH; 3-hydroxyacyl-CoA dehydrogenase / 3-hydroxy-2-methylbutyryl-CoA dehydrogenase: HSD17B10 (110201063).
* 2-Methylacetoacetyl-CoA => Propanoyl-CoA + Acetyl-CoA. Propanoyl-CoA + Acetyl-CoA <=> CoA + 2-Methylacetoacetyl-CoA (R00927, EC 2.3.1.16). Catalysed by acetyl-CoA acyltransferase 2: ACAA2 (110198152); acetyl-CoA acyltransferase: HADHB (110206511); acetyl-CoA acyltransferase 1: ACAA1 (110192929).
* Acetyl-CoA <=> Acetoacetyl-CoA. 2 Acetyl-CoA <=> CoA + Acetoacetyl-CoA (R00238, EC 2.3.1.16, 2.3.1.9). Catalysed by acetyl-CoA C-acetyltransferase: ACAT2 (110208607), ACAT1 (110214997); acetyl-CoA acyltransferase 2: ACAA2; acetyl-CoA acyltransferase: HADHB; acetyl-CoA acyltransferase 1: ACAA1.
* Acetyl-CoA + Acetoacetyl-CoA => (S)-3-Hydroxy-3-methylglutaryl-CoA. (S)-3-Hydroxy-3-methylglutaryl-CoA + CoA <=> Acetyl-CoA + H2O + Acetoacetyl-CoA (R01978, EC 2.3.3.10). Catalysed by hydroxymethylglutaryl-CoA synthase: HMGCS1 (110215237), HMGCS2 (110219701).
* [Dihydrolipoyllysine-residue (2-methylpropanoyl)transferase] S-(2-methylpropanoyl)dihydrolipoyllysine => 2-Methylpropanoyl-CoA + Enzyme N6-(dihydrolipoyl)lysine. 2-Methylpropanoyl-CoA + Enzyme N6-(dihydrolipoyl)lysine <=> CoA + [Dihydrolipoyllysine-residue (2-methylpropanoyl)transferase] S-(2-methylpropanoyl)dihydrolipoyllysine (R02662, EC 2.3.1.168). Catalysed by 2-oxoisovalerate dehydrogenase E2 component (dihydrolipoyl transacylase): DBT.
* 2-Methylpropanoyl-CoA => 2-Methylprop-2-enoyl-CoA. 2-Methylpropanoyl-CoA + Acceptor <=> 2-Methylprop-2-enoyl-CoA + Reduced acceptor (R02661, EC 1.3.8.1, 1.3.8.5, 1.3.8.7, 1.3.99.-). Catalysed by butyryl-CoA dehydrogenase: ACADS; acyl-CoA dehydrogenase: ACADM; short-chain 2-methylacyl-CoA dehydrogenase: ACADSB; isobutyryl-CoA dehydrogenase: ACAD8 (110195822).
* 2-Methylprop-2-enoyl-CoA => (S)-3-Hydroxyisobutyryl-CoA. 2-Methylprop-2-enoyl-CoA + H2O <=> (S)-3-Hydroxyisobutyryl-CoA (R04224, EC 4.2.1.17). Catalysed by enoyl-CoA hydratase: ECHS1; enoyl-CoA hydratase / 3-hydroxyacyl-CoA dehydrogenase / 3,2-trans-enoyl-CoA isomerase: EHHADH; enoyl-CoA hydratase / long-chain 3-hydroxyacyl-CoA dehydrogenase: HADHA.
* (S)-3-Hydroxyisobutyryl-CoA => (S)-3-Hydroxyisobutyrate. (S)-3-Hydroxyisobutyryl-CoA + H2O <=> CoA + (S)-3-Hydroxyisobutyrate (R05064, EC 3.1.2.4). Catalysed by 3-hydroxyisobutyryl-CoA hydrolase: HIBCH (110213337).
* (S)-3-Hydroxyisobutyrate <=> (S)-Methylmalonate semialdehyde. (S)-3-Hydroxyisobutyrate + NAD+ <=> (S)-Methylmalonate semialdehyde + NADH + H+ (R05066, EC 1.1.1.31). Catalysed by 3-hydroxyisobutyrate dehydrogenase: HIBADH (110213146).
* (S)-Methylmalonate semialdehyde => Methylmalonate. (S)-Methylmalonate semialdehyde + NAD+ + H2O <=> Methylmalonate + NADH + H+ (R03869, EC 1.2.1.3). Catalysed by aldehyde dehydrogenase (NAD+): ALDH2 (110196807), ALDH3A2 (110222089), ALDH1B1 (110220571), ALDH16A1 (110219698); aldehyde dehydrogenase family 9 member A1: ALDH9A1 (110202730); aldehyde dehydrogenase family 7 member A1: ALDH7A1 (110223911).
* Methylmalonate => (R)-Methylmalonyl-CoA. Methylmalonate + CoA + ATP <=> (R)-Methylmalonyl-CoA + AMP + Diphosphate (R03383, EC 6.2.1.-). Catalysed by malonyl-CoA/methylmalonyl-CoA synthetase: ACSF3 (110210298).
* (S)-Methylmalonate semialdehyde => Methylmalonate. Methylmalonate + Hydrogen peroxide <=> (S)-Methylmalonate semialdehyde + Oxygen + H2O (R03871, EC 1.2.3.1). Catalysed by aldehyde oxidase: LOC110207269 (110207269), AOX1 (110207271), LOC110197327 (110197327).
* 3-Methylcrotonyl-CoA <=> 3-Hydroxyisovaleryl-CoA. 3-Hydroxyisovaleryl-CoA <=> 3-Methylcrotonyl-CoA + H2O (R04137, EC 4.2.1.17). Catalysed by enoyl-CoA hydratase: ECHS1; enoyl-CoA hydratase / 3-hydroxyacyl-CoA dehydrogenase / 3,2-trans-enoyl-CoA isomerase: EHHADH; enoyl-CoA hydratase / long-chain 3-hydroxyacyl-CoA dehydrogenase: HADHA.
* Acetoacetate <=> Acetoacetyl-CoA. Succinyl-CoA + Acetoacetate <=> Succinate + Acetoacetyl-CoA (R00410, EC 2.8.3.5). Catalysed by 3-oxoacid CoA-transferase: OXCT1 (110215140).
* Acetoacetate => Acetoacetyl-CoA. ATP + Acetoacetate + CoA <=> AMP + Diphosphate + Acetoacetyl-CoA (R01357, EC 6.2.1.16). Catalysed by acetoacetyl-CoA synthetase: AACS (110220330).
* L-Valine <=> 3-Methyl-2-oxobutanoic acid. L-Valine + 2-Oxoglutarate <=> 3-Methyl-2-oxobutanoic acid + L-Glutamate (R01214, EC 2.6.1.42). Catalysed by branched-chain amino acid aminotransferase: BCAT1, BCAT2.
* (R)-3-Amino-2-methylpropanoate <=> 2-Methyl-3-oxopropanoate. (R)-3-Amino-2-methylpropanoate + Pyruvate <=> 2-Methyl-3-oxopropanoate + L-Alanine (R02050, EC 2.6.1.40). Catalysed by alanine-glyoxylate transaminase / (R)-3-amino-2-methylpropionate-pyruvate transaminase: AGXT2 (110214612).
* 2-Methyl-3-oxopropanoate => Propanoyl-CoA. 2-Methyl-3-oxopropanoate + CoA + NAD+ <=> Propanoyl-CoA + CO2 + NADH + H+ (R00922, EC 1.2.1.27). Catalysed by malonate-semialdehyde dehydrogenase (acetylating) / methylmalonate-semialdehyde dehydrogenase: ALDH6A1 (110208335).
* L-Isoleucine => (S)-3-Methyl-2-oxopentanoic acid. L-Isoleucine + H2O + Oxygen <=> (S)-3-Methyl-2-oxopentanoic acid + Ammonia + Hydrogen peroxide (R02197, EC 1.4.3.2). Catalysed by L-amino-acid oxidase: 110194214, 110205983, IL4I1 (110219789).
* L-Isoleucine <=> (S)-3-Methyl-2-oxopentanoic acid. L-Isoleucine + 2-Oxoglutarate <=> (S)-3-Methyl-2-oxopentanoic acid + L-Glutamate (R02199, EC 2.6.1.42). Catalysed by branched-chain amino acid aminotransferase: BCAT1, BCAT2.
* L-3-Aminoisobutanoate <=> (S)-Methylmalonate semialdehyde. L-3-Aminoisobutanoate + 2-Oxoglutarate <=> (S)-Methylmalonate semialdehyde + L-Glutamate (R04188, EC 2.6.1.22). Catalysed by 4-aminobutyrate aminotransferase / (S)-3-amino-2-methylpropionate transaminase: ABAT (110198587).

## Compounds on the reference map, across all species
Acetyl-CoA; Thiamin diphosphate; Succinyl-CoA; Propanoyl-CoA; L-Leucine; 3-Methyl-2-oxobutanoic acid; Acetoacetate; L-Valine; 4-Methyl-2-oxopentanoate; Acetoacetyl-CoA; 2-Methyl-3-oxopropanoate; (S)-3-Hydroxy-3-methylglutaryl-CoA; L-Isoleucine; 2-Methylpropanoyl-CoA; (S)-3-Methyl-2-oxopentanoic acid; (S)-Methylmalonyl-CoA; (R)-3-Amino-2-methylpropanoate; (R)-Methylmalonyl-CoA; Methylmalonate; 3-Methylbutanoyl-CoA; 3-Methylcrotonyl-CoA; 3-Methylglutaconyl-CoA; L-3-Aminoisobutanoate; 2-Methylacetoacetyl-CoA; 2-Methylbut-2-enoyl-CoA; 2-Methylprop-2-enoyl-CoA; (2S,3S)-3-Hydroxy-2-methylbutanoyl-CoA; Branched chain fatty acid; 3-Hydroxyisovaleryl-CoA; (S)-3-Hydroxyisobutyryl-CoA; (S)-3-Hydroxyisobutyrate; (S)-Methylmalonate semialdehyde; Enzyme N6-(lipoyl)lysine; Enzyme N6-(dihydrolipoyl)lysine; 3-Methyl-1-hydroxybutyl-ThPP; [Dihydrolipoyllysine-residue (2-methylpropanoyl)transferase] S-(3-methylbutanoyl)dihydrolipoyllysine; 2-Methyl-1-hydroxypropyl-ThPP; [Dihydrolipoyllysine-residue (2-methylpropanoyl)transferase] S-(2-methylpropanoyl)dihydrolipoyllysine; 2-Methyl-1-hydroxybutyl-ThPP; [Dihydrolipoyllysine-residue (2-methylpropanoyl)transferase] S-(2-methylbutanoyl)dihydrolipoyllysine; (S)-2-Methylbutanoyl-CoA; 3-Hydroxyisovalerate

Name of this pathway: Valine, leucine and isoleucine degradation - Phascolarctos cinereus (koala)
KEGG pathway pcw00280
Class: Metabolism > Amino acid metabolism

## Modules complete in this genome
* Leucine degradation, leucine => acetoacetate + acetyl-CoA (M00036)
* Propanoyl-CoA metabolism, propanoyl-CoA => succinyl-CoA (M00741)

## Related pathways
* Citrate cycle (TCA cycle); Pyrimidine metabolism; Valine, leucine and isoleucine biosynthesis; Propanoate metabolism; Terpenoid backbone biosynthesis
